Ubl7
Organism: Mus musculus (translated from human by orthology)
Identifier: Q91W67
Protein name: Ubiquitin-like protein 7

Regulation collected from pathway and interaction resources:
- Binding partners, no direction known: Ap1g1 [HuRI, IntAct; PMID 25416956, 32296183]; Ercc1 [HINT, HPRD, IntAct, SPIKE; PMID 25910212, 16189514, 25416956]; Rad23a [HPRD, SPIKE; PMID 16189514, 16713569]; Ubc [BioGRID, HINT, InnateDB; PMID 16731964, 19285159, 28190767, 30659753, 31699778]; Vbp1 [HINT, HuRI, IntAct; PMID 33961781, 25416956, 32296183]